Organism: Scandinavium goeteborgense. Proteins placed by automatic annotation (unreviewed entries).

Sub-pathway: glycolate from 2-phosphoglycolate
Step 1 of 1: phosphoglycolate phosphatase (EC 3.1.3.18). Genes: EC847_10833 (A0A4R6EGB0)
  2-phosphoglycolate + H2O = glycolate + phosphate [RHEA:14369]

Pathway: glycolate biosynthesis (organic acid metabolism) in Scandinavium goeteborgense.
